Organism: Heliornis fulica. Proteins placed by automatic annotation (unreviewed entries).

Sub-pathway: pyridoxal 5'-phosphate from pyridoxal
Step 1 of 1: pyridoxal kinase (EC 2.7.1.35). Genes: Pdxk (HELFUL_R06172, A0A7L2AWF7)
  pyridoxal + ATP = pyridoxal 5'-phosphate + ADP + H(+) [RHEA:10224]
  pyridoxine + ATP = pyridoxine 5'-phosphate + ADP + H(+) [RHEA:25108]
  pyridoxamine + ATP = pyridoxamine 5'-phosphate + ADP + H(+) [RHEA:25104]

Sub-pathway: pyridoxal 5'-phosphate from pyridoxine 5'-phosphate
Step 1 of 1: pyridoxal 5'-phosphate synthase (EC 1.4.3.5). Genes: Pnpo (HELFUL_R02540, A0A7L2ANZ8)
  pyridoxine 5'-phosphate + O2 = pyridoxal 5'-phosphate + H2O2 [RHEA:15149]
  pyridoxamine 5'-phosphate + O2 + H2O = pyridoxal 5'-phosphate + H2O2 + NH4(+) [RHEA:15817]

Pathway: pyridoxal 5'-phosphate salvage (cofactor metabolism) in Heliornis fulica.
